Organism: Mannheimia bovis. Proteins placed by automatic annotation (unreviewed entries).

Sub-pathway: L-histidine from 5-phospho-alpha-D-ribose 1-diphosphate
Step 1 of 9: ATP phosphoribosyltransferase (EC 2.4.2.17). Genes: hisG (ICJ55_03925, A0A7H1C4I8)
  1-(5-phospho-beta-D-ribosyl)-ATP + diphosphate = 5-phospho-alpha-D-ribose 1-diphosphate + ATP [RHEA:18473]
Step 3 of 9: phosphoribosyl-AMP cyclohydrolase (EC 3.5.4.19); phosphoribosyl-ATP diphosphatase (EC 3.6.1.31). Genes: hisI (ICJ55_00575, A0A7H1C2T2)
  1-(5-phospho-beta-D-ribosyl)-5'-AMP + H2O = 1-(5-phospho-beta-D-ribosyl)-5-[(5-phospho-beta-D-ribosylamino)methylideneamino]imidazole-4-carboxamide [RHEA:20049]
  1-(5-phospho-beta-D-ribosyl)-ATP + H2O = 1-(5-phospho-beta-D-ribosyl)-5'-AMP + diphosphate + H(+) [RHEA:22828]
Step 4 of 9: 1-(5-phosphoribosyl)-5-[(5-phosphoribosylamino)methylideneamino]imidazole-4-carboxamide isomerase (EC 5.3.1.16). Genes: hisA (ICJ55_00590, A0A7H1C2T5)
  1-(5-phospho-beta-D-ribosyl)-5-[(5-phospho-beta-D-ribosylamino)methylideneamino]imidazole-4-carboxamide = 5-[(5-phospho-1-deoxy-D-ribulos-1-ylimino)methylamino]-1-(5-phospho-beta-D-ribosyl)imidazole-4-carboxamide [RHEA:15469]
Step 5 of 9: imidazole glycerol-phosphate synthase (EC 4.3.2.10). Genes: hisF (ICJ55_00585, A0A7H1C2T4)
  5-[(5-phospho-1-deoxy-D-ribulos-1-ylimino)methylamino]-1-(5-phospho-beta-D-ribosyl)imidazole-4-carboxamide + L-glutamine = D-erythro-1-(imidazol-4-yl)glycerol 3-phosphate + 5-amino-1-(5-phospho-beta-D-ribosyl)imidazole-4-carboxamide + L-glutamate + H(+) [RHEA:24793]
Step 5 of 9: imidazole glycerol-phosphate synthase (EC 4.3.2.10); glutaminase (EC 3.5.1.2). Genes: hisH (ICJ55_00595, A0A7H1C2T6)
  5-[(5-phospho-1-deoxy-D-ribulos-1-ylimino)methylamino]-1-(5-phospho-beta-D-ribosyl)imidazole-4-carboxamide + L-glutamine = D-erythro-1-(imidazol-4-yl)glycerol 3-phosphate + 5-amino-1-(5-phospho-beta-D-ribosyl)imidazole-4-carboxamide + L-glutamate + H(+) [RHEA:24793]
  L-glutamine + H2O = L-glutamate + NH4(+) [RHEA:15889]
Step 6 of 9: imidazoleglycerol-phosphate dehydratase (EC 4.2.1.19); histidinol-phosphatase (EC 3.1.3.15). Genes: hisB (ICJ55_00605, A0A7H1C2T8)
  D-erythro-1-(imidazol-4-yl)glycerol 3-phosphate = 3-(imidazol-4-yl)-2-oxopropyl phosphate + H2O [RHEA:11040]
  L-histidinol phosphate + H2O = L-histidinol + phosphate [RHEA:14465]
Step 7 of 9: histidinol-phosphate transaminase (EC 2.6.1.9). Genes: hisC (ICJ55_07460, A0A7H1C0T4), hisC (ICJ55_00610, A0A7H1C2T9)
  L-histidinol phosphate + 2-oxoglutarate = 3-(imidazol-4-yl)-2-oxopropyl phosphate + L-glutamate [RHEA:23744]
Step 9 of 9: histidinol dehydrogenase (EC 1.1.1.23). Genes: hisD (ICJ55_00445, A0A7H1C2Q8)
  L-histidinol + 2 NAD(+) + H2O = L-histidine + 2 NADH + 3 H(+) [RHEA:20641]

Pathway: L-histidine biosynthesis (amino-acid biosynthesis) in Mannheimia bovis.
